Cobalamin transport and metabolism - Paenibacillus albicereus
KEGG pathway palr04980
Organism: Paenibacillus albicereus (Prokaryotes > Bacteria > Bacilli > Paenibacillus)
Genes are placed on KEGG's reference pathway by orthology. The organism may not use every step.
Class: Organismal Systems > Digestive system

Interactions and regulation (reference wiring, genes placed by orthology)
  HGI30_07265 [MMAB] activates Cob(II)alamin by binding.

Genes
  HGI30_07265: cob(I)yrinic acid a,c-diamide adenosyltransferase [K00798; EC 2.5.1.17]
  metH (HGI30_10960): methionine synthase [K00548; EC 2.1.1.13]
